Organism: Solanum tuberosum
Source: MapMan bin assignment (Mercator4 v7, UniTato)

Genes assigned to this bin (2):
- Soltu.DM.09G000530
- Soltu.DM.10G022790

MapMan bin: Lipid metabolism > glycerolipid metabolism > sulfoquinovosyldiacylglycerol biosynthesis > UDP-sulfoquinovose:DAG sulfoquinovosyltransferase *(SQD2)
Identifier: 5.2.9.3
Parent bin: Lipid metabolism > glycerolipid metabolism > sulfoquinovosyldiacylglycerol biosynthesis
